Tryptophan metabolism - Mesorhizobium loti NZP2037
KEGG pathway mln00380
Organism: Mesorhizobium loti NZP2037 (Prokaryotes > Bacteria > Alphaproteobacteria > Mesorhizobium)
Derived from the reference map by orthology, which does not show that the pathway is active here.
Class: Metabolism > Amino acid metabolism

[Reactions]
  L-Tryptophan => L-Formylkynurenine. L-Tryptophan + Oxygen <=> L-Formylkynurenine (R00678, EC 1.13.11.11). Catalysed by tryptophan 2,3-dioxygenase: A9174_22520.
  3-Hydroxy-L-kynurenine => 3-Hydroxyanthranilate. 3-Hydroxy-L-kynurenine + H2O <=> 3-Hydroxyanthranilate + L-Alanine (R02668, EC 3.7.1.3). Catalysed by kynureninase: A9174_22515.
  2-Amino-3-carboxymuconate semialdehyde => 2-Aminomuconate semialdehyde. 2-Amino-3-carboxymuconate semialdehyde <=> 2-Aminomuconate semialdehyde + CO2 (R04323, EC 4.1.1.45). Catalysed by aminocarboxymuconate-semialdehyde decarboxylase: A9174_34075.
  5-Hydroxy-L-tryptophan => Serotonin. 5-Hydroxy-L-tryptophan <=> Serotonin + CO2 (R02701, EC 4.1.1.28). Catalysed by aromatic-L-amino-acid/L-tryptophan decarboxylase: A9174_03650, A9174_22115.
  L-Tryptophan => Tryptamine. L-Tryptophan <=> Tryptamine + CO2 (R00685, EC 4.1.1.105, 4.1.1.28). Catalysed by aromatic-L-amino-acid/L-tryptophan decarboxylase: A9174_03650, A9174_22115.
  3-Hydroxyanthranilate => Cinnavalininate. 2 3-Hydroxyanthranilate + 4 Oxygen <=> Cinnavalininate + 2 Superoxide + 2 Hydrogen peroxide + 2 H+ (R02670, EC 1.11.1.21, 1.11.1.6). Catalysed by catalase: A9174_16405; catalase-peroxidase: A9174_14485.
  Indole-3-acetaldehyde => Indole-3-acetate. Indole-3-acetaldehyde + NAD+ + H2O <=> Indole-3-acetate + NADH + H+ (R02678, EC 1.2.1.3). Catalysed by aldehyde dehydrogenase (NAD+): A9174_03400, A9174_13305, A9174_15570, A9174_15965, A9174_32185.
  L-Tryptophan => (Indol-3-yl)acetamide. L-Tryptophan + Oxygen <=> (Indol-3-yl)acetamide + CO2 + H2O (R00679, EC 1.13.12.3). Catalysed by tryptophan 2-monooxygenase: A9174_14565.
  (Indol-3-yl)acetamide => Indole-3-acetate. (Indol-3-yl)acetamide + H2O <=> Indole-3-acetate + Ammonia (R03096, EC 3.5.1.4). Catalysed by amidase: A9174_00875, A9174_03135, A9174_04555, A9174_09095, A9174_09920, A9174_15600.
  3-Indoleacetonitrile => (Indol-3-yl)acetamide. (Indol-3-yl)acetamide <=> 3-Indoleacetonitrile + H2O (R04020, EC 4.2.1.84). Catalysed by nitrile hydratase subunit alpha: A9174_18940; nitrile hydratase subunit beta: A9174_18945.
  L-Formylkynurenine => Formylanthranilate. L-Formylkynurenine + H2O <=> Formylanthranilate + L-Alanine (R03936, EC 3.7.1.3). Catalysed by kynureninase: A9174_22515.
  L-Kynurenine => Anthranilate. L-Kynurenine + H2O <=> Anthranilate + L-Alanine (R00987, EC 3.7.1.3). Catalysed by kynureninase: A9174_22515.
  3-Hydroxykynurenamine => 4,8-Dihydroxyquinoline. 3-Hydroxykynurenamine + Oxygen <=> 4,8-Dihydroxyquinoline + Ammonia + Hydrogen peroxide (R04907, EC 1.4.3.4). Catalysed by monoamine oxidase: A9174_07305.
  2-Oxoadipate => Glutaryl-CoA. 2-Oxoadipate + CoA + NAD+ <=> Glutaryl-CoA + CO2 + NADH + H+ (R01933, EC 1.2.1.-). Catalysed by dihydrolipoyl dehydrogenase: A9174_04455, A9174_05070, A9174_23255; 2-oxoglutarate dehydrogenase E2 component (dihydrolipoamide succinyltransferase): A9174_05055.
  Glutaryl-CoA => Crotonoyl-CoA. Glutaryl-CoA + Electron-transferring flavoprotein <=> Crotonoyl-CoA + Reduced electron-transferring flavoprotein + CO2 (R02488, EC 1.3.8.6). Catalysed by glutaryl-CoA dehydrogenase: A9174_10325.
  Crotonoyl-CoA => (S)-3-Hydroxybutanoyl-CoA. (S)-3-Hydroxybutanoyl-CoA <=> Crotonoyl-CoA + H2O (R03026, EC 4.2.1.17). Catalysed by enoyl-CoA hydratase: A9174_33625; 3-hydroxyacyl-CoA dehydrogenase / enoyl-CoA hydratase / 3-hydroxybutyryl-CoA epimerase: A9174_33455.
  (S)-3-Hydroxybutanoyl-CoA => Acetoacetyl-CoA. (S)-3-Hydroxybutanoyl-CoA + NAD+ <=> Acetoacetyl-CoA + NADH + H+ (R01975, EC 1.1.1.35). Catalysed by 3-hydroxyacyl-CoA dehydrogenase / enoyl-CoA hydratase / 3-hydroxybutyryl-CoA epimerase: A9174_33455.
  Acetoacetyl-CoA => Acetyl-CoA. 2 Acetyl-CoA <=> CoA + Acetoacetyl-CoA (R00238, EC 2.3.1.9). Catalysed by acetyl-CoA C-acetyltransferase: A9174_06595, A9174_27945, A9174_30565, A9174_33460.
  5-Hydroxykynurenine => 5-Hydroxykynurenamine. 5-Hydroxykynurenamine + CO2 <=> 5-Hydroxykynurenine (R04909, EC 4.1.1.28). Catalysed by aromatic-L-amino-acid/L-tryptophan decarboxylase: A9174_03650, A9174_22115.
  5-Hydroxykynurenamine => 4,6-Dihydroxyquinoline. 5-Hydroxykynurenamine + H2O + Oxygen <=> 4,6-Dihydroxyquinoline + Ammonia + Hydrogen peroxide + H2O (R04908, EC 1.4.3.4). Catalysed by monoamine oxidase: A9174_07305.
  Serotonin => 5-Hydroxyindoleacetaldehyde. Serotonin + H2O + Oxygen <=> 5-Hydroxyindoleacetaldehyde + Ammonia + Hydrogen peroxide (R02908, EC 1.4.3.4). Catalysed by monoamine oxidase: A9174_07305.
  5-Hydroxyindoleacetaldehyde => 5-Hydroxyindoleacetate. 5-Hydroxyindoleacetaldehyde + NAD+ + H2O <=> 5-Hydroxyindoleacetate + H+ + NADH (R04903, EC 1.2.1.3). Catalysed by aldehyde dehydrogenase (NAD+): A9174_03400, A9174_13305, A9174_15570, A9174_15965, A9174_32185.
  Tryptamine => Indole-3-acetaldehyde. Tryptamine + H2O + Oxygen <=> Indole-3-acetaldehyde + Ammonia + Hydrogen peroxide (R02173, EC 1.4.3.4). Catalysed by monoamine oxidase: A9174_07305.
